Solute transport > carrier-mediated transport > APC superfamily > cation:chloride co-transporter (CCC)
Capsicum annuum, MapMan bin assignment (PLAZA 5.0)

Identifier: 24.2.3.9
Parent bin: Solute transport > carrier-mediated transport > APC superfamily

Genes assigned to this bin (2):
- CAN.G1058.33
- CAN.G660.39
